Pathway: Glycolysis / Gluconeogenesis - Proteus columbae
KEGG pathway pcol00010
Organism: Proteus columbae (Prokaryotes > Bacteria > Enterobacteria > Proteus)
The steps and any description are KEGG's general ones. This genome's genes are matched to them by orthology.
Only part of this genome's gene assignments is listed here.
Class: Metabolism > Carbohydrate metabolism

## Gluconeogenesis, oxaloacetate => fructose-6P (module M00003, complete in this genome)
1) Oxaloacetate => Phosphoenolpyruvate. ATP + Oxaloacetate <=> ADP + Phosphoenolpyruvate + CO2 (R00341, EC 4.1.1.49). Catalysed by phosphoenolpyruvate carboxykinase (ATP): pckA (F1325_18645).
2) Phosphoenolpyruvate <=> 2-Phospho-D-glycerate. 2-Phospho-D-glycerate <=> Phosphoenolpyruvate + H2O (R00658, EC 4.2.1.11). Catalysed by enolase 1/2/3: F1325_04050.
3) 2-Phospho-D-glycerate <=> 3-Phospho-D-glycerate (R01518, EC 5.4.2.11). Catalysed by 2,3-bisphosphoglycerate-dependent phosphoglycerate mutase: gpmA (F1325_05355); 2,3-bisphosphoglycerate-dependent phosphoglycerate mutase: gpmB (F1325_02925).
4) 3-Phospho-D-glycerate <=> 3-Phospho-D-glyceroyl phosphate. ATP + 3-Phospho-D-glycerate <=> ADP + 3-Phospho-D-glyceroyl phosphate (R01512, EC 2.7.2.3). Catalysed by phosphoglycerate kinase: F1325_04115.
5) 3-Phospho-D-glyceroyl phosphate <=> D-Glyceraldehyde 3-phosphate. D-Glyceraldehyde 3-phosphate + Orthophosphate + NAD+ <=> 3-Phospho-D-glyceroyl phosphate + NADH + H+ (R01061, EC 1.2.1.12). Catalysed by glyceraldehyde 3-phosphate dehydrogenase (phosphorylating): gapA (F1325_10660).
6) D-Glyceraldehyde 3-phosphate <=> Glycerone phosphate (R01015, EC 5.3.1.1). Catalysed by triosephosphate isomerase (TIM): tpiA (F1325_00355).
7) Glycerone phosphate + D-Glyceraldehyde 3-phosphate <=> D-Fructose 1,6-bisphosphate. D-Fructose 1,6-bisphosphate <=> Glycerone phosphate + D-Glyceraldehyde 3-phosphate (R01068, EC 4.1.2.13). Catalysed by fructose-bisphosphate aldolase, class II: fbaA (F1325_04120); fructose-bisphosphate aldolase, class I: fbaB (F1325_11165).
8) D-Fructose 1,6-bisphosphate => D-Fructose 6-phosphate. D-Fructose 1,6-bisphosphate + H2O <=> D-Fructose 6-phosphate + Orthophosphate (R00762, EC 3.1.3.11). Catalysed by fructose-1,6-bisphosphatase II: glpX (F1325_10805); fructose-1,6-bisphosphatase I: F1325_01365.

## Pyruvate oxidation, pyruvate => acetyl-CoA (module M00307, complete in this genome)
1) Pyruvate + Thiamin diphosphate => 2-(alpha-Hydroxyethyl)thiamine diphosphate. Pyruvate + Thiamin diphosphate <=> 2-(alpha-Hydroxyethyl)thiamine diphosphate + CO2 (R00014, EC 1.2.4.1). Catalysed by pyruvate dehydrogenase E1 component: aceE (F1325_13615).
2) 2-(alpha-Hydroxyethyl)thiamine diphosphate + Enzyme N6-(lipoyl)lysine <=> [Dihydrolipoyllysine-residue acetyltransferase] S-acetyldihydrolipoyllysine + Thiamin diphosphate (R03270, EC 1.2.4.1). Catalysed by pyruvate dehydrogenase E1 component: aceE.
3) [Dihydrolipoyllysine-residue acetyltransferase] S-acetyldihydrolipoyllysine <=> Acetyl-CoA + Enzyme N6-(dihydrolipoyl)lysine. Acetyl-CoA + Enzyme N6-(dihydrolipoyl)lysine <=> CoA + [Dihydrolipoyllysine-residue acetyltransferase] S-acetyldihydrolipoyllysine (R02569, EC 2.3.1.12). Catalysed by pyruvate dehydrogenase E2 component (dihydrolipoyllysine-residue acetyltransferase): aceF (F1325_13610).
Alternative to steps 1-3: Pyruvate => Acetyl-CoA. Pyruvate + CoA + NAD+ <=> Acetyl-CoA + CO2 + NADH + H+ (R00209, EC 1.2.1.104). Catalysed by pyruvate dehydrogenase E1 component: aceE; dihydrolipoyl dehydrogenase: lpdA (F1325_13605); pyruvate dehydrogenase E2 component (dihydrolipoyllysine-residue acetyltransferase): aceF. Alternatively: 2 Reduced ferredoxin + Acetyl-CoA + CO2 + 2 H+ <=> 2 Oxidized ferredoxin + Pyruvate + CoA (R01196, EC 1.2.7.1). Catalysed by pyruvate-ferredoxin/flavodoxin oxidoreductase: nifJ (F1325_09390). Alternatively: Pyruvate + CoA + Oxidized flavodoxin <=> Acetyl-CoA + CO2 + Reduced flavodoxin (R10866, EC 1.2.8.1). Catalysed by pyruvate-ferredoxin/flavodoxin oxidoreductase: nifJ.
4) Enzyme N6-(dihydrolipoyl)lysine <=> Enzyme N6-(lipoyl)lysine. Enzyme N6-(dihydrolipoyl)lysine + NAD+ <=> Enzyme N6-(lipoyl)lysine + NADH + H+ (R07618, EC 1.8.1.4). Catalysed by dihydrolipoyl dehydrogenase: lpdA.

## Glycolysis (Embden-Meyerhof pathway), glucose => pyruvate (module M00001, partly present)
1) alpha-D-Glucose => alpha-D-Glucose 6-phosphate. Reaction R01786 or R02189 or R09085.
2) alpha-D-Glucose 6-phosphate <=> D-Fructose 6-phosphate (R13199, EC 5.3.1.9). Catalysed by glucose-6-phosphate isomerase: F1325_17270.
3) D-Fructose 6-phosphate => D-Fructose 1,6-bisphosphate. ATP + D-Fructose 6-phosphate <=> ADP + D-Fructose 1,6-bisphosphate (R00756, EC 2.7.1.11). Catalysed by 6-phosphofructokinase 1: pfkA (F1325_00345).
4) D-Fructose 1,6-bisphosphate <=> Glycerone phosphate + D-Glyceraldehyde 3-phosphate. Reaction R01068 (fbaA, fbaB), as in step 7 of module M00003.
5) Glycerone phosphate <=> D-Glyceraldehyde 3-phosphate. Reaction R01015 (tpiA), as in step 6 of module M00003.
6) D-Glyceraldehyde 3-phosphate <=> 3-Phospho-D-glyceroyl phosphate. Reaction R01061 (gapA), as in step 5 of module M00003.
7) 3-Phospho-D-glyceroyl phosphate <=> 3-Phospho-D-glycerate. Reaction R01512 (F1325_04115), as in step 4 of module M00003.
8) 3-Phospho-D-glycerate <=> 2-Phospho-D-glycerate. Reaction R01518 (gpmA, gpmB), as in step 3 of module M00003.
9) 2-Phospho-D-glycerate <=> Phosphoenolpyruvate. Reaction R00658 (F1325_04050), as in step 2 of module M00003.
10) Phosphoenolpyruvate => Pyruvate. ATP + Pyruvate <=> ADP + Phosphoenolpyruvate (R00200, EC 2.7.1.40). Catalysed by pyruvate kinase: pykF (F1325_08570), pyk (F1325_10005), pyk (F1325_15635).

## Further reactions
alpha-D-Glucose <=> beta-D-Glucose (R01602, EC 5.1.3.3). Catalysed by aldose 1-epimerase: galM (F1325_13335).
alpha-D-Glucose 6-phosphate <=> beta-D-Glucose 6-phosphate (R02739, EC 5.1.3.15, 5.3.1.9). Catalysed by glucose-6-phosphate 1-epimerase: F1325_10665; glucose-6-phosphate isomerase: F1325_17270.
alpha-D-Glucose 6-phosphate <=> beta-D-Fructose 6-phosphate (R02740, EC 5.3.1.9). Catalysed by glucose-6-phosphate isomerase: F1325_17270.
Pyruvate <=> Phosphoenolpyruvate. ATP + Pyruvate + H2O <=> AMP + Phosphoenolpyruvate + Orthophosphate (R00199, EC 2.7.9.2). Catalysed by pyruvate, water dikinase: ppsA (F1325_08485).
Acetate => Acetyl-CoA. ATP + Acetate + CoA <=> AMP + Diphosphate + Acetyl-CoA (R00235, EC 6.2.1.1). Catalysed by acetyl-CoA synthetase: acs (F1325_18750).
Acetaldehyde <=> Acetate. Acetaldehyde + NAD+ + H2O <=> Acetate + NADH + H+ (R00710, EC 1.2.1.3). Catalysed by aldehyde dehydrogenase (NAD+): F1325_13925.
Ethanol <=> Acetaldehyde. Ethanol + NAD+ <=> Acetaldehyde + NADH + H+ (R00754, EC 1.1.1.1). Catalysed by S-(hydroxymethyl)glutathione dehydrogenase / alcohol dehydrogenase: F1325_05045; acetaldehyde dehydrogenase / alcohol dehydrogenase: adhE (F1325_10565); alcohol dehydrogenase: yiaY (F1325_05740).
D-Glucose 1-phosphate => alpha-D-Glucose. D-Glucose 1-phosphate + H2O <=> alpha-D-Glucose + Orthophosphate (R00947, EC 3.1.3.10). Catalysed by glucose-1-phosphatase: yihX (F1325_17895).
D-Glucose 1-phosphate <=> alpha-D-Glucose 6-phosphate (R00959, EC 5.4.2.2). Catalysed by phosphoglucomutase: F1325_05150.
D-Glucose => alpha-D-Glucose 6-phosphate. Protein N(pi)-phospho-L-histidine + D-Glucose <=> Protein histidine + alpha-D-Glucose 6-phosphate (R02738, EC 2.7.1.199). Catalysed by sugar PTS system EIIA component: F1325_12795; glucose PTS system EIICB or EIICBA component: ptsG (F1325_14905); maltose/glucose PTS system EIICB component: F1325_18535.
Salicin => Salicin 6-phosphate. Protein N(pi)-phospho-L-histidine + Salicin <=> Protein histidine + Salicin 6-phosphate (R04394, EC 2.7.1.-). Catalysed by sugar PTS system EIIA component: F1325_12795.
Salicin 6-phosphate => beta-D-Glucose 6-phosphate. Salicin 6-phosphate + H2O <=> Salicyl alcohol + beta-D-Glucose 6-phosphate (R05134, EC 3.2.1.86). Catalysed by 6-phospho-beta-glucosidase: F1325_18330.
Arbutin => Arbutin 6-phosphate. Protein N(pi)-phospho-L-histidine + Arbutin <=> Protein histidine + Arbutin 6-phosphate (R05132, EC 2.7.1.-). Catalysed by sugar PTS system EIIA component: F1325_12795.
Arbutin 6-phosphate => beta-D-Glucose 6-phosphate. Arbutin 6-phosphate + H2O <=> Hydroquinone + beta-D-Glucose 6-phosphate (R05133, EC 3.2.1.86). Catalysed by 6-phospho-beta-glucosidase: F1325_18330.

## Modules complete in this genome
Glycolysis, core module involving three-carbon compounds (M00002)
Gluconeogenesis, oxaloacetate => fructose-6P (M00003)
Pyruvate oxidation, pyruvate => acetyl-CoA (M00307)
